Biosynthesis of unsaturated fatty acids - Stenotrophomonas sp. KCTC 12332
KEGG pathway stek01040
Organism: Stenotrophomonas sp. KCTC 12332 (Prokaryotes > Bacteria > other Gammaproteobacteria > Stenotrophomonas)
Derived from the reference map by orthology, which does not show that the pathway is active here.
Class: Metabolism > Lipid metabolism

Reactions:
Palmitoyl-CoA => Hexadecanoic acid. Palmitoyl-CoA + H2O <=> CoA + Hexadecanoic acid (R01274, EC 3.1.2.20). Catalysed by acyl-CoA thioesterase II: AXG53_03825.
Stearoyl-CoA => Oleoyl-CoA. Stearoyl-CoA + 2 Ferrocytochrome b5 + Oxygen + 2 H+ <=> Oleoyl-CoA + 2 Ferricytochrome b5 + 2 H2O (R02222, EC 1.14.19.1). Catalysed by stearoyl-CoA desaturase (Delta-9 desaturase): AXG53_00555, AXG53_17545.
Links Stearoyl-CoA and Oleoyl-CoA. Stearoyl-CoA + NADPH + H+ + Oxygen <=> Oleoyl-CoA + NADP+ + 2 H2O (R12048, EC 1.14.19.-). Catalysed by NADPH-dependent stearoyl-CoA 9-desaturase: AXG53_01150; stearoyl-CoA 9-desaturase NADPH oxidoreductase: AXG53_01155.
Palmitoyl-CoA => Palmitoleoyl-CoA. Palmitoyl-CoA + 2 Ferrocytochrome b5 + Oxygen + 2 H+ <=> Palmitoleoyl-CoA + 2 Ferricytochrome b5 + 2 H2O (R12173, EC 1.14.19.1). Catalysed by stearoyl-CoA desaturase (Delta-9 desaturase): AXG53_00555, AXG53_17545.
